Organism: Amnibacterium kyonggiense. Proteins placed by automatic annotation (unreviewed entries).

Member: D-alanine--D-alanine ligase (EC 6.3.2.4). Genes: ddl (CLV52_0384, A0A4R7FQG0), ddl (CLV52_1123, A0A4R7FRV2), ddl (CLV52_1432, A0A4R7FSL5)
  2 D-alanine + ATP = D-alanyl-D-alanine + ADP + phosphate + H(+) [RHEA:11224]
Member: UDP-N-acetylmuramate dehydrogenase (EC 1.3.1.98). Genes: murB (CLV52_0134, A0A4R7FPE3)
  UDP-N-acetyl-alpha-D-muramate + NADP(+) = UDP-N-acetyl-3-O-(1-carboxyvinyl)-alpha-D-glucosamine + NADPH + H(+) [RHEA:12248]
Member: glutamate racemase (EC 5.1.1.3). Genes: murI (CLV52_3047, A0A4R7FHT7)
  L-glutamate = D-glutamate [RHEA:12813]
Member: UDP-N-acetylmuramoyl-L-alanine--D-glutamate ligase (EC 6.3.2.9). Genes: murD (CLV52_1961, A0A4R7FKW9)
  UDP-N-acetyl-alpha-D-muramoyl-L-alanine + D-glutamate + ATP = UDP-N-acetyl-alpha-D-muramoyl-L-alanyl-D-glutamate + ADP + phosphate + H(+) [RHEA:16429]
Member: UDP-N-acetylglucosamine 1-carboxyvinyltransferase (EC 2.5.1.7). Genes: murA (CLV52_1427, A0A4R7FSL3)
  phosphoenolpyruvate + UDP-N-acetyl-alpha-D-glucosamine = UDP-N-acetyl-3-O-(1-carboxyvinyl)-alpha-D-glucosamine + phosphate [RHEA:18681]
Member: UDP-N-acetylmuramate--L-alanine ligase (EC 6.3.2.8). Genes: murC (CLV52_1964, A0A4R7FKY5)
  UDP-N-acetyl-alpha-D-muramate + L-alanine + ATP = UDP-N-acetyl-alpha-D-muramoyl-L-alanine + ADP + phosphate + H(+) [RHEA:23372]
Member: UDP-N-acetylmuramoyl-tripeptide--D-alanyl-D-alanine ligase (EC 6.3.2.10). Genes: murF (CLV52_1959, A0A4R7FKW4)
  D-alanyl-D-alanine + UDP-N-acetyl-alpha-D-muramoyl-L-alanyl-gamma-D-glutamyl-meso-2,6-diaminopimelate + ATP = UDP-N-acetyl-alpha-D-muramoyl-L-alanyl-gamma-D-glutamyl-meso-2,6-diaminopimeloyl-D-alanyl-D-alanine + ADP + phosphate + H(+) [RHEA:28374]
Member: phospho-N-acetylmuramoyl-pentapeptide-transferase (EC 2.7.8.13). Genes: mraY (CLV52_1960, A0A4R7FKV0)
  UDP-N-acetyl-alpha-D-muramoyl-L-alanyl-gamma-D-glutamyl-meso-2,6-diaminopimeloyl-D-alanyl-D-alanine + di-trans,octa-cis-undecaprenyl phosphate = di-trans,octa-cis-undecaprenyl diphospho-N-acetyl-alpha-D-muramoyl-L-alanyl-D-glutamyl-meso-2,6-diaminopimeloyl-D-alanyl-D-alanine + UMP [RHEA:28386]
Member: undecaprenyldiphospho-muramoylpentapeptide beta-N-acetylglucosaminyltransferase (EC 2.4.1.227). Genes: murG (CLV52_1963, A0A4V3EAK7)
  di-trans,octa-cis-undecaprenyl diphospho-N-acetyl-alpha-D-muramoyl-L-alanyl-D-glutamyl-meso-2,6-diaminopimeloyl-D-alanyl-D-alanine + UDP-N-acetyl-alpha-D-glucosamine = di-trans,octa-cis-undecaprenyl diphospho-[N-acetyl-alpha-D-glucosaminyl-(1->4)]-N-acetyl-alpha-D-muramoyl-L-alanyl-D-glutamyl-meso-2,6-diaminopimeloyl-D-alanyl-D-alanine + UDP + H(+) [RHEA:31227]
Other members. Genes: murE (CLV52_0672, A0A4R7FR57)

Pathway: peptidoglycan biosynthesis (cell wall biogenesis) in Amnibacterium kyonggiense.
